Organism: Acinetobacter colistiniresistens. Proteins placed by automatic annotation (unreviewed entries).

Sub-pathway: adenosylcobalamin from cob(II)yrinate a,c-diamide
Step 2 of 7: corrinoid adenosyltransferase (EC 2.5.1.17). Genes: F889_00106 (N9RDZ5)
  2 cob(II)yrinate a,c diamide + reduced [electron-transfer flavoprotein] + 2 ATP = 2 adenosylcob(III)yrinate a,c-diamide + 2 triphosphate + oxidized [electron-transfer flavoprotein] + 3 H(+) [RHEA:11528]
  2 cob(II)alamin + reduced [electron-transfer flavoprotein] + 2 ATP = 2 adenosylcob(III)alamin + 2 triphosphate + oxidized [electron-transfer flavoprotein] + 3 H(+) [RHEA:28671]
Step 5 of 7: adenosylcobinamide-phosphate guanylyltransferase (EC 2.7.7.62); adenosylcobinamide kinase (EC 2.7.1.156). Genes: F889_00810 (N9PNW0)
  adenosylcob(III)inamide phosphate + GTP + H(+) = adenosylcob(III)inamide-GDP + diphosphate [RHEA:22712]
  adenosylcob(III)inamide + ATP = adenosylcob(III)inamide phosphate + ADP + H(+) [RHEA:15769]
  adenosylcob(III)inamide + GTP = adenosylcob(III)inamide phosphate + GDP + H(+) [RHEA:15765]
Step 7 of 7: adenosylcobinamide-GDP ribazoletransferase (EC 2.7.8.26). Genes: cobS (F889_00806, N9PNN6)
  alpha-ribazole 5'-phosphate + adenosylcob(III)inamide-GDP = adenosylcob(III)alamin 5'-phosphate + GMP + H(+) [RHEA:23560]
  alpha-ribazole + adenosylcob(III)inamide-GDP = adenosylcob(III)alamin + GMP + H(+) [RHEA:16049]

Sub-pathway: precorrin-2 from uroporphyrinogen III
Step 1 of 1: uroporphyrinogen-III C-methyltransferase (EC 2.1.1.107); precorrin-2 dehydrogenase (EC 1.3.1.76); sirohydrochlorin ferrochelatase (EC 4.99.1.4). Genes: cysG (F889_00299, N9PSU2)
  uroporphyrinogen III + 2 S-adenosyl-L-methionine = precorrin-2 + 2 S-adenosyl-L-homocysteine + H(+) [RHEA:32459]
  precorrin-2 + NAD(+) = sirohydrochlorin + NADH + 2 H(+) [RHEA:15613]
  siroheme + 2 H(+) = sirohydrochlorin + Fe(2+) [RHEA:24360]

Pathway: adenosylcobalamin biosynthesis (cofactor biosynthesis) in Acinetobacter colistiniresistens.
